Pyrimidine salvage in Streptomyces coelicolor A3 2 CFB NBC 0001

Genome GCF_008931305.1 (Actinomycetota); 10 of 11 orthologous groups present.

- Cdd, Cytidine deaminase (COG0295; EC 3.5.4.5): FQ762_RS12995 (WP_003976265.1, 118 aa), FQ762_RS25290 (WP_003974083.1, 130 aa), FQ762_RS29370 (WP_011030385.1, 137 aa)
- SsnA, Cytosine deaminase (COG0402; EC 3.5.4.1): FQ762_RS10120 (WP_011028077.1, 465 aa), FQ762_RS15785 (WP_011028749.1, 449 aa), FQ762_RS23975 (WP_011029783.1, 434 aa), FQ762_RS32130 (WP_011030742.1, 465 aa)
- Upp, Uracil phosphoribosyltransferase (COG0035; EC 2.4.2.9): FQ762_RS20845 (WP_003974921.1, 211 aa)
- PyrR, Uracil phosphoribosyltransferase (COG2065; EC 2.4.2.9): FQ762_RS07520 (WP_003977338.1, 193 aa)
- Udk, Uridine kinase (COG0572; EC 2.7.1.48): FQ762_RS07240 (WP_231909170.1, 200 aa), FQ762_RS25390 (WP_016327118.1, 200 aa)
- DeoA, Thymidine phosphorylase (COG0213; EC 2.4.2.4): FQ762_RS25295 (WP_173943894.1, 425 aa)
- NrdB, Ribonucleotide reductase beta subunit (COG0208; EC 1.17.4.1): FQ762_RS27025 (WP_011030122.1, 343 aa)
- NrdA, Ribonucleotide reductase alpha subunit (COG0209; EC 1.17.4.1): FQ762_RS27030 (WP_011030123.1, 791 aa), FQ762_RS30040 (WP_011030467.1, 967 aa)
- Tdk, Thymidine kinase (COG1435; EC 2.7.1.21): FQ762_RS30260 (WP_003973175.1, 216 aa)
- URH1, Pyrimidine-specific ribonucleoside hydrolase (COG1957; EC 3.2.2.8): FQ762_RS19465 (WP_003975162.1, 326 aa)
Not found in this genome: Udp (COG2820)
